Organism: Beta vulgaris
Source: MapMan bin assignment (PLAZA 5.0)

Genes assigned to this bin (4):
EL10Ac1g02253, EL10Ac1g02251, EL10Ac1g01705, EL10Ac1g02252

MapMan bin: External stimuli response > pathogen > pattern-triggered immunity (PTI) network > bacterial elicitor response > FLS2-BAK1 flagellin receptor complex > co-receptor kinase component (BAK1)
Identifier: 26.9.1.1.1.2
Parent bin: External stimuli response > pathogen > pattern-triggered immunity (PTI) network > bacterial elicitor response > FLS2-BAK1 flagellin receptor complex
